Glutamate metabolism in Pedobacter psychrophilus CCM 8644
Subsystem of EMBL GEMs Pedobacter psychrophilus CCM 8644, a genome-scale metabolic model of Pedobacter psychrophilus CCM 8644. It holds 5 reactions and 5 genes.
The model file names no subsystems; reactions are grouped by the subsystem or pathway that their identifiers have in BiGG, VMH, KEGG or MetaCyc, so a group may be only a fragment of its pathway.

1. Glutaminase, EC 6.3.5.5
   L-Glutamine + H2O => L-Glutamate + Ammonium  (periplasm)
   Genes: WP_068823333.1

2. Glutamine synthetase, EC 6.3.1.2
   ATP + L-Glutamate + Ammonium => ADP + L-Glutamine + H+ + Phosphate  (cytosol)
   Genes: WP_068821155.1

3. Glutamate synthase (NADPH), EC 1.4.1.13
   2-Oxoglutarate + L-Glutamine + H+ + NADPH => 2 L-Glutamate + NADP+  (cytosol)
   Genes: WP_068820916.1 and WP_068820917.1

4. Glutamate dehydrogenase  NAD, EC 1.4.1.4
   L-Glutamate + H2O + NAD+ => 2-Oxoglutarate + H+ + NADH + Ammonium  (cytosol)
   Genes: WP_068821890.1

5. Glutamate dehydrogenase (NADP), EC 1.4.1.4
   L-Glutamate + H2O + NADP+ <=> 2-Oxoglutarate + H+ + NADPH + Ammonium  (cytosol)
   Genes: WP_068821890.1

Genes: WP_068821155.1, WP_068821890.1, WP_068823333.1, WP_068820916.1, WP_068820917.1